# Phosphonate and phosphinate metabolism - Aquirufa nivalisilvae
KEGG pathway psez00440
Organism: Aquirufa nivalisilvae (Prokaryotes > Bacteria > Bacteroidota > Aquirufa)
Genes are placed on KEGG's reference pathway by orthology. The organism may not use every step.
Class: Metabolism > Metabolism of other amino acids

Reactions
* alpha-D-Ribose 1,2-cyclic phosphate 5-phosphate => D-Ribose 1,5-bisphosphate. alpha-D-Ribose 1,2-cyclic phosphate 5-phosphate + H2O <=> D-Ribose 1,5-bisphosphate (R10205, EC 3.1.4.55). Catalysed by phosphoribosyl 1,2-cyclic phosphate phosphodiesterase: phnP (HME7025_00574).
* N-Monomethyl-2-aminoethylphosphonate => Phosphonoacetaldehyde. N-Monomethyl-2-aminoethylphosphonate + Oxygen + H2O <=> Phosphonoacetaldehyde + Methylamine + Hydrogen peroxide (R13384, EC 1.5.3.27). Catalysed by 2-(methylaminoethyl)phosphonate oxidase: HME7025_00275.
* 2-Aminoethylphosphonate => Phosphonoacetaldehyde. 2-Aminoethylphosphonate + Oxygen + H2O <=> Phosphonoacetaldehyde + Ammonia + Hydrogen peroxide (R13389, EC 1.5.3.27). Catalysed by 2-(methylaminoethyl)phosphonate oxidase: HME7025_00275.
